Coenzyme F420 biosynthesis in Methanocella paludicola SANAE

Class: Cofactor biosynthesis. Proteins placed by automatic annotation (unreviewed entries).

Member: 2-phospho-L-lactate transferase (EC 2.7.8.28). Genes: cofD (MCP_1915, D1YZW5)
  (2S)-lactyl-2-diphospho-5'-guanosine + 7,8-didemethyl-8-hydroxy-5-deazariboflavin = oxidized coenzyme F420-0 + GMP + H(+) [RHEA:63444]
Other members. Genes: MCP_2955 (D1Z2V5)
